Pentose phosphate pathway in Jeotgalibacillus alimentarius

Class: Carbohydrate degradation. Proteins placed by automatic annotation (unreviewed entries).

Sub-pathway: D-glyceraldehyde 3-phosphate and beta-D-fructose 6-phosphate from D-ribose 5-phosphate and D-xylulose 5-phosphate (non-oxidative stage)
Step 2 of 3: transaldolase (EC 2.2.1.2). Genes: tal (KP77_29580, A0A0C2RQL5)
  D-sedoheptulose 7-phosphate + D-glyceraldehyde 3-phosphate = D-erythrose 4-phosphate + beta-D-fructose 6-phosphate [RHEA:17053]

Sub-pathway: D-ribulose 5-phosphate from D-glucose 6-phosphate (oxidative stage)
Step 1 of 3: glucose-6-phosphate dehydrogenase (NADP(+)) (EC 1.1.1.49); glucose-6-phosphate dehydrogenase [NAD(P)(+)] (EC 1.1.1.363). Genes: zwf (KP77_22210, A0A0C2RFS9)
  D-glucose 6-phosphate + NADP(+) = 6-phospho-D-glucono-1,5-lactone + NADPH + H(+) [RHEA:15841]
Step 3 of 3: phosphogluconate dehydrogenase (NADP(+)-dependent, decarboxylating) (EC 1.1.1.44). Genes: KP77_22230 (A0A0C2VJH6)
  6-phospho-D-gluconate + NADP(+) = D-ribulose 5-phosphate + CO2 + NADPH [RHEA:10116]
